Terpenoid backbone biosynthesis in Henningerozyma blattae
Subsystem of ecModel_batch_improved (Yeast-Species-GEMs, ec_Tetrapisispora_blattae_GEM), a genome-scale metabolic model of Henningerozyma blattae. It holds 84 reactions and 14 genes.

1. trans-pentaprenyltranstransferase (r_1047), EC 2.5.1.-
   isopentenyl diphosphate + pentaprenyl diphosphate → diphosphate + hexaprenyl diphosphate  (mitochondrion)
   Genes: I2H5E8_TETBL

2. acetyl-CoA C-acetyltransferase (r_0103), EC 2.3.1.9
   2 acetyl-CoA → acetoacetyl-CoA + CoA  (cytoplasm)
   Genes: I2GV12_TETBL

3. acetyl-CoA C-acetyltransferase (reversible) (r_0103_REV), EC 2.3.1.9
   acetoacetyl-CoA + CoA → 2 acetyl-CoA  (cytoplasm)
   Genes: I2GV12_TETBL

4. hydroxymethylglutaryl CoA synthase (No1) (r_0559No1)
   acetoacetyl-CoA + acetyl-CoA + H2O + 0.0041646 prot_I2H7E2 → 3-hydroxy-3-methylglutaryl-CoA + CoA + H+  (cytoplasm)
   Genes: I2H7E2_TETBL

5. hydroxymethylglutaryl CoA reductase (No1) (r_0558No1)
   3-hydroxy-3-methylglutaryl-CoA + 2 H+ + 2 NADPH + 0.0012077 prot_I2H574 → (R)-mevalonate + CoA + 2 NADP(+)  (cytoplasm)
   Genes: I2H574_TETBL

6. mevalonate kinase (atp) (No1) (r_0735No1)
   (R)-mevalonate + ATP + 1.2684e-05 prot_I2H2M4 → (R)-5-phosphomevalonic acid + ADP + H+  (cytoplasm)
   Genes: I2H2M4_TETBL

7. phosphomevalonate kinase (No1) (r_0904No1)
   (R)-5-phosphomevalonic acid + ATP + 2.7233e-05 prot_I2GYI4 → (R)-5-diphosphomevalonic acid + ADP  (cytoplasm)
   Genes: I2GYI4_TETBL

8. mevalonate pyrophoshate decarboxylase (No1) (r_0739No1)
   (R)-5-diphosphomevalonic acid + ATP + 5.6689e-05 prot_I2H6F6 → ADP + CO2 + isopentenyl diphosphate + phosphate  (cytoplasm)
   Genes: I2H6F6_TETBL

9. dimethylallyltranstransferase (r_0355), EC 2.5.1.1, 2.5.1.10
   isopentenyl diphosphate + prenyl diphosphate(3-) → diphosphate + geranyl diphosphate  (cytoplasm)
   Genes: I2H1X4_TETBL

10. geranyltranstransferase (r_0462), EC 2.5.1.1, 2.5.1.10
   geranyl diphosphate + isopentenyl diphosphate → farnesyl diphosphate + diphosphate  (cytoplasm)
   Genes: I2H1X4_TETBL

11. farnesyltranstransferase (r_0373), EC 2.5.1.-, 2.5.1.1, 2.5.1.10, 2.5.1.29
   farnesyl diphosphate + isopentenyl diphosphate → geranylgeranyl diphosphate + diphosphate  (cytoplasm)
   Genes: I2GUQ9_TETBL

12. isopentenyl-diphosphate D-isomerase (r_0667), EC 5.3.3.2
   isopentenyl diphosphate → prenyl diphosphate(3-)  (cytoplasm)
   Genes: I2GYQ9_TETBL

13. isopentenyl-diphosphate D-isomerase (reversible) (r_0667_REV), EC 5.3.3.2
   prenyl diphosphate(3-) → isopentenyl diphosphate  (cytoplasm)
   Genes: I2GYQ9_TETBL

14. mevalonate kinase (ctp) (No1) (r_0736No1)
   (R)-mevalonate + CTP + 1.2684e-05 prot_I2H2M4 → (R)-5-phosphomevalonic acid + CDP + H+  (cytoplasm)
   Genes: I2H2M4_TETBL

15. mevalonate kinase (gtp) (No1) (r_0737No1)
   (R)-mevalonate + GTP + 1.2684e-05 prot_I2H2M4 → (R)-5-phosphomevalonic acid + GDP + H+  (cytoplasm)
   Genes: I2H2M4_TETBL

16. mevalonate kinase (UTP) (No1) (r_0738No1)
   (R)-mevalonate + UTP + 1.2684e-05 prot_I2H2M4 → (R)-5-phosphomevalonic acid + H+ + UDP  (cytoplasm)
   Genes: I2H2M4_TETBL

17. acetyl-CoA C-acetyltransferase (r_0104), EC 2.3.1.9
   2 acetyl-CoA → acetoacetyl-CoA + CoA  (mitochondrion)
   Genes: I2GV12_TETBL

18. acetyl-CoA C-acetyltransferase (reversible) (r_0104_REV), EC 2.3.1.9
   acetoacetyl-CoA + CoA → 2 acetyl-CoA  (mitochondrion)
   Genes: I2GV12_TETBL

19. hydroxymethylglutaryl CoA synthase (No1) (r_0560No1)
   acetoacetyl-CoA [mitochondrion] + acetyl-CoA [mitochondrion] + H2O [mitochondrion] + 0.0041646 prot_I2H7E2 [cytoplasm] → 3-hydroxy-3-methylglutaryl-CoA [mitochondrion] + CoA [mitochondrion] + H+ [mitochondrion]
   Genes: I2H7E2_TETBL

20. CAAX farnesyltransferase (No1) (r_0249No1)
   4-hydroxybenzoate + nonaprenyl diphosphate + 0.0023148 prot_I2GUR9 + 0.0023148 prot_I2H064 → diphosphate + 2 H+ + nonaprenyl 4-hydroxybenzoate  (cytoplasm)
   Genes: I2H064_TETBL and I2GUR9_TETBL

21. CAAX farnesyltransferase (reversible) (No1) (r_0249_REVNo1)
   diphosphate + 2 H+ + nonaprenyl 4-hydroxybenzoate + 0.0023148 prot_I2GUR9 + 0.0023148 prot_I2H064 → 4-hydroxybenzoate + nonaprenyl diphosphate  (cytoplasm)
   Genes: I2H064_TETBL and I2GUR9_TETBL

22. cis-prenyltransferase step 01 (arm) (arm_r_0281)
   farnesyl diphosphate + isopentenyl diphosphate → pmet_r_0281  (lipid particle)
   Genes: I2H5E7_TETBL or I2H009_TETBL

23. cis-prenyltransferase step 01 (No1) (r_0281No1)
   pmet_r_0281 [lipid particle] + 8.4175e-05 prot_I2H5E7 [cytoplasm] → diphosphate [lipid particle] + geranylgeranyl diphosphate [lipid particle]
   Genes: I2H5E7_TETBL

24. cis-prenyltransferase step 02 (arm) (arm_r_0282)
   geranylgeranyl diphosphate + isopentenyl diphosphate → pmet_r_0282  (lipid particle)
   Genes: I2H5E7_TETBL or I2H009_TETBL

25. cis-prenyltransferase step 02 (No1) (r_0282No1)
   0.00081699 prot_I2H5E7 [cytoplasm] + pmet_r_0282 [lipid particle] → diphosphate [lipid particle] + pentaprenyl diphosphate [lipid particle]
   Genes: I2H5E7_TETBL

26. cis-prenyltransferase step 03 (arm) (arm_r_0283)
   isopentenyl diphosphate + pentaprenyl diphosphate → pmet_r_0283  (lipid particle)
   Genes: I2H5E7_TETBL or I2H009_TETBL

27. cis-prenyltransferase step 03 (No1) (r_0283No1)
   0.0075075 prot_I2H5E7 [cytoplasm] + pmet_r_0283 [lipid particle] → diphosphate [lipid particle] + hexaprenyl diphosphate [lipid particle]
   Genes: I2H5E7_TETBL

28. cis-prenyltransferase step 04 (arm) (arm_r_0284)
   hexaprenyl diphosphate + isopentenyl diphosphate → pmet_r_0284  (lipid particle)
   Genes: I2H5E7_TETBL or I2H009_TETBL

29. cis-prenyltransferase step 04 (No1) (r_0284No1)
   0.0075075 prot_I2H5E7 [cytoplasm] + pmet_r_0284 [lipid particle] → diphosphate [lipid particle] + heptaprenyl diphosphate [lipid particle]
   Genes: I2H5E7_TETBL

30. cis-prenyltransferase step 05 (arm) (arm_r_0285)
   heptaprenyl diphosphate + isopentenyl diphosphate → pmet_r_0285  (lipid particle)
   Genes: I2H5E7_TETBL or I2H009_TETBL

31. cis-prenyltransferase step 05 (No1) (r_0285No1)
   0.0075075 prot_I2H5E7 [cytoplasm] + pmet_r_0285 [lipid particle] → diphosphate [lipid particle] + octaprenyl diphosphate [lipid particle]
   Genes: I2H5E7_TETBL

32. cis-prenyltransferase step 06 (arm) (arm_r_0286)
   isopentenyl diphosphate + octaprenyl diphosphate → pmet_r_0286  (lipid particle)
   Genes: I2H5E7_TETBL or I2H009_TETBL

33. cis-prenyltransferase step 06 (No1) (r_0286No1)
   0.0075075 prot_I2H5E7 [cytoplasm] + pmet_r_0286 [lipid particle] → diphosphate [lipid particle] + nonaprenyl diphosphate [lipid particle]
   Genes: I2H5E7_TETBL

34. cis-prenyltransferase step 07 (arm) (arm_r_0287)
   isopentenyl diphosphate + nonaprenyl diphosphate → pmet_r_0287  (lipid particle)
   Genes: I2H5E7_TETBL or I2H009_TETBL

35. cis-prenyltransferase step 07 (No1) (r_0287No1)
   0.0075075 prot_I2H5E7 [cytoplasm] + pmet_r_0287 [lipid particle] → decaprenyl diphosphate [lipid particle] + diphosphate [lipid particle]
   Genes: I2H5E7_TETBL

36. cis-prenyltransferase step 08 (arm) (arm_r_0288)
   decaprenyl diphosphate + isopentenyl diphosphate → pmet_r_0288  (lipid particle)
   Genes: I2H5E7_TETBL or I2H009_TETBL

37. cis-prenyltransferase step 08 (No1) (r_0288No1)
   0.0075075 prot_I2H5E7 [cytoplasm] + pmet_r_0288 [lipid particle] → diphosphate [lipid particle] + undecaprenyl diphosphate [lipid particle]
   Genes: I2H5E7_TETBL

38. cis-prenyltransferase step 09 (arm) (arm_r_0289)
   isopentenyl diphosphate + undecaprenyl diphosphate → pmet_r_0289  (lipid particle)
   Genes: I2H5E7_TETBL or I2H009_TETBL

39. cis-prenyltransferase step 09 (No1) (r_0289No1)
   0.0075075 prot_I2H5E7 [cytoplasm] + pmet_r_0289 [lipid particle] → diphosphate [lipid particle] + dodecaprenyl diphosphate [lipid particle]
   Genes: I2H5E7_TETBL

40. cis-prenyltransferase step 10 (arm) (arm_r_0290)
   dodecaprenyl diphosphate + isopentenyl diphosphate → pmet_r_0290  (lipid particle)
   Genes: I2H5E7_TETBL or I2H009_TETBL

41. cis-prenyltransferase step 10 (No1) (r_0290No1)
   0.0075075 prot_I2H5E7 [cytoplasm] + pmet_r_0290 [lipid particle] → diphosphate [lipid particle] + tridecaprenyl diphosphate [lipid particle]
   Genes: I2H5E7_TETBL

42. cis-prenyltransferase step 11 (arm) (arm_r_0291)
   isopentenyl diphosphate + tridecaprenyl diphosphate → pmet_r_0291  (lipid particle)
   Genes: I2H5E7_TETBL or I2H009_TETBL

43. cis-prenyltransferase step 11 (No1) (r_0291No1)
   0.0075075 prot_I2H5E7 [cytoplasm] + pmet_r_0291 [lipid particle] → diphosphate [lipid particle] + tetradecaprenyl diphosphate [lipid particle]
   Genes: I2H5E7_TETBL

44. cis-prenyltransferase step 12 (arm) (arm_r_0292)
   isopentenyl diphosphate + tetradecaprenyl diphosphate → pmet_r_0292  (lipid particle)
   Genes: I2H5E7_TETBL or I2H009_TETBL

45. cis-prenyltransferase step 12 (No1) (r_0292No1)
   0.0075075 prot_I2H5E7 [cytoplasm] + pmet_r_0292 [lipid particle] → diphosphate [lipid particle] + pentadecaprenyl diphosphate [lipid particle]
   Genes: I2H5E7_TETBL

46. cis-prenyltransferase step 13 (arm) (arm_r_0293)
   isopentenyl diphosphate + pentadecaprenyl diphosphate → pmet_r_0293  (lipid particle)
   Genes: I2H5E7_TETBL or I2H009_TETBL

47. cis-prenyltransferase step 13 (No1) (r_0293No1)
   0.0075075 prot_I2H5E7 [cytoplasm] + pmet_r_0293 [lipid particle] → diphosphate [lipid particle] + hexadecaprenyl diphosphate [lipid particle]
   Genes: I2H5E7_TETBL

48. cis-prenyltransferase step 14 (arm) (arm_r_0294)
   hexadecaprenyl diphosphate + isopentenyl diphosphate → pmet_r_0294  (lipid particle)
   Genes: I2H5E7_TETBL or I2H009_TETBL

49. cis-prenyltransferase step 14 (No1) (r_0294No1)
   0.0075075 prot_I2H5E7 [cytoplasm] + pmet_r_0294 [lipid particle] → diphosphate [lipid particle] + heptadecaprenyl diphosphate [lipid particle]
   Genes: I2H5E7_TETBL

50. cis-prenyltransferase step 15 (arm) (arm_r_0295)
   heptadecaprenyl diphosphate + isopentenyl diphosphate → pmet_r_0295  (lipid particle)
   Genes: I2H5E7_TETBL or I2H009_TETBL

51. cis-prenyltransferase step 15 (No1) (r_0295No1)
   0.0075075 prot_I2H5E7 [cytoplasm] + pmet_r_0295 [lipid particle] → diphosphate [lipid particle] + octadecaprenyl diphosphate [lipid particle]
   Genes: I2H5E7_TETBL

52. cis-prenyltransferase step 16 (arm) (arm_r_0296)
   isopentenyl diphosphate + octadecaprenyl diphosphate → pmet_r_0296  (lipid particle)
   Genes: I2H5E7_TETBL or I2H009_TETBL

53. cis-prenyltransferase step 16 (No1) (r_0296No1)
   0.0075075 prot_I2H5E7 [cytoplasm] + pmet_r_0296 [lipid particle] → diphosphate [lipid particle] + nonadecaprenyl diphosphate [lipid particle]
   Genes: I2H5E7_TETBL

54. cis-prenyltransferase step 17 (arm) (arm_r_0297)
   isopentenyl diphosphate + nonadecaprenyl diphosphate → pmet_r_0297  (lipid particle)
   Genes: I2H5E7_TETBL or I2H009_TETBL

55. cis-prenyltransferase step 17 (No1) (r_0297No1)
   0.0075075 prot_I2H5E7 [cytoplasm] + pmet_r_0297 [lipid particle] → diphosphate [lipid particle] + icosaprenyl diphosphate [lipid particle]
   Genes: I2H5E7_TETBL

56. cis-prenyltransferase step 18 (arm) (arm_r_0298)
   icosaprenyl diphosphate + isopentenyl diphosphate → pmet_r_0298  (lipid particle)
   Genes: I2H5E7_TETBL or I2H009_TETBL

57. cis-prenyltransferase step 18 (No1) (r_0298No1)
   0.0075075 prot_I2H5E7 [cytoplasm] + pmet_r_0298 [lipid particle] → diphosphate [lipid particle] + henicosaprenyl diphosphate [lipid particle]
   Genes: I2H5E7_TETBL

58. cis-prenyltransferase step 19 (arm) (arm_r_0299)
   henicosaprenyl diphosphate + isopentenyl diphosphate → pmet_r_0299  (lipid particle)
   Genes: I2H5E7_TETBL or I2H009_TETBL

59. cis-prenyltransferase step 19 (No1) (r_0299No1)
   0.0075075 prot_I2H5E7 [cytoplasm] + pmet_r_0299 [lipid particle] → diphosphate [lipid particle] + docosaprenyl diphosphate [lipid particle]
   Genes: I2H5E7_TETBL

60. cis-prenyltransferase step 19 (No2) (r_0299No2)
   0.0075075 prot_I2H009 [cytoplasm] + pmet_r_0299 [lipid particle] → diphosphate [lipid particle] + docosaprenyl diphosphate [lipid particle]
   Genes: I2H009_TETBL

61. cis-prenyltransferase step 18 (No2) (r_0298No2)
   0.0075075 prot_I2H009 [cytoplasm] + pmet_r_0298 [lipid particle] → diphosphate [lipid particle] + henicosaprenyl diphosphate [lipid particle]
   Genes: I2H009_TETBL

62. cis-prenyltransferase step 17 (No2) (r_0297No2)
   0.0075075 prot_I2H009 [cytoplasm] + pmet_r_0297 [lipid particle] → diphosphate [lipid particle] + icosaprenyl diphosphate [lipid particle]
   Genes: I2H009_TETBL

63. cis-prenyltransferase step 16 (No2) (r_0296No2)
   0.0075075 prot_I2H009 [cytoplasm] + pmet_r_0296 [lipid particle] → diphosphate [lipid particle] + nonadecaprenyl diphosphate [lipid particle]
   Genes: I2H009_TETBL

64. cis-prenyltransferase step 15 (reversible) (arm) (arm_r_0295_REV)
   diphosphate + octadecaprenyl diphosphate → pmet_r_0295_REV  (lipid particle)
   Genes: I2H5E7_TETBL or I2H009_TETBL

65. cis-prenyltransferase step 15 (reversible) (No1) (r_0295_REVNo1)
   8.4175e-05 prot_I2H5E7 [cytoplasm] + pmet_r_0295_REV [lipid particle] → heptadecaprenyl diphosphate [lipid particle] + isopentenyl diphosphate [lipid particle]
   Genes: I2H5E7_TETBL

66. cis-prenyltransferase step 14 (reversible) (arm) (arm_r_0294_REV)
   diphosphate + heptadecaprenyl diphosphate → pmet_r_0294_REV  (lipid particle)
   Genes: I2H5E7_TETBL or I2H009_TETBL

67. cis-prenyltransferase step 14 (reversible) (No1) (r_0294_REVNo1)
   8.4175e-05 prot_I2H5E7 [cytoplasm] + pmet_r_0294_REV [lipid particle] → hexadecaprenyl diphosphate [lipid particle] + isopentenyl diphosphate [lipid particle]
   Genes: I2H5E7_TETBL

68. cis-prenyltransferase step 14 (reversible) (No2) (r_0294_REVNo2)
   8.4175e-05 prot_I2H009 [cytoplasm] + pmet_r_0294_REV [lipid particle] → hexadecaprenyl diphosphate [lipid particle] + isopentenyl diphosphate [lipid particle]
   Genes: I2H009_TETBL

69. cis-prenyltransferase step 15 (reversible) (No2) (r_0295_REVNo2)
   8.4175e-05 prot_I2H009 [cytoplasm] + pmet_r_0295_REV [lipid particle] → heptadecaprenyl diphosphate [lipid particle] + isopentenyl diphosphate [lipid particle]
   Genes: I2H009_TETBL

70. cis-prenyltransferase step 15 (No2) (r_0295No2)
   0.0075075 prot_I2H009 [cytoplasm] + pmet_r_0295 [lipid particle] → diphosphate [lipid particle] + octadecaprenyl diphosphate [lipid particle]
   Genes: I2H009_TETBL

71. cis-prenyltransferase step 14 (No2) (r_0294No2)
   0.0075075 prot_I2H009 [cytoplasm] + pmet_r_0294 [lipid particle] → diphosphate [lipid particle] + heptadecaprenyl diphosphate [lipid particle]
   Genes: I2H009_TETBL

72. cis-prenyltransferase step 13 (No2) (r_0293No2)
   0.0075075 prot_I2H009 [cytoplasm] + pmet_r_0293 [lipid particle] → diphosphate [lipid particle] + hexadecaprenyl diphosphate [lipid particle]
   Genes: I2H009_TETBL

73. cis-prenyltransferase step 12 (No2) (r_0292No2)
   0.0075075 prot_I2H009 [cytoplasm] + pmet_r_0292 [lipid particle] → diphosphate [lipid particle] + pentadecaprenyl diphosphate [lipid particle]
   Genes: I2H009_TETBL

74. cis-prenyltransferase step 11 (No2) (r_0291No2)
   0.0075075 prot_I2H009 [cytoplasm] + pmet_r_0291 [lipid particle] → diphosphate [lipid particle] + tetradecaprenyl diphosphate [lipid particle]
   Genes: I2H009_TETBL

75. cis-prenyltransferase step 10 (No2) (r_0290No2)
   0.0075075 prot_I2H009 [cytoplasm] + pmet_r_0290 [lipid particle] → diphosphate [lipid particle] + tridecaprenyl diphosphate [lipid particle]
   Genes: I2H009_TETBL

76. cis-prenyltransferase step 09 (No2) (r_0289No2)
   0.0075075 prot_I2H009 [cytoplasm] + pmet_r_0289 [lipid particle] → diphosphate [lipid particle] + dodecaprenyl diphosphate [lipid particle]
   Genes: I2H009_TETBL

77. cis-prenyltransferase step 08 (No2) (r_0288No2)
   0.0075075 prot_I2H009 [cytoplasm] + pmet_r_0288 [lipid particle] → diphosphate [lipid particle] + undecaprenyl diphosphate [lipid particle]
   Genes: I2H009_TETBL

78. cis-prenyltransferase step 07 (No2) (r_0287No2)
   0.0075075 prot_I2H009 [cytoplasm] + pmet_r_0287 [lipid particle] → decaprenyl diphosphate [lipid particle] + diphosphate [lipid particle]
   Genes: I2H009_TETBL

79. cis-prenyltransferase step 06 (No2) (r_0286No2)
   0.0075075 prot_I2H009 [cytoplasm] + pmet_r_0286 [lipid particle] → diphosphate [lipid particle] + nonaprenyl diphosphate [lipid particle]
   Genes: I2H009_TETBL

80. cis-prenyltransferase step 05 (No2) (r_0285No2)
   0.0075075 prot_I2H009 [cytoplasm] + pmet_r_0285 [lipid particle] → diphosphate [lipid particle] + octaprenyl diphosphate [lipid particle]
   Genes: I2H009_TETBL

81. cis-prenyltransferase step 04 (No2) (r_0284No2)
   0.0075075 prot_I2H009 [cytoplasm] + pmet_r_0284 [lipid particle] → diphosphate [lipid particle] + heptaprenyl diphosphate [lipid particle]
   Genes: I2H009_TETBL

82. cis-prenyltransferase step 03 (No2) (r_0283No2)
   0.0075075 prot_I2H009 [cytoplasm] + pmet_r_0283 [lipid particle] → diphosphate [lipid particle] + hexaprenyl diphosphate [lipid particle]
   Genes: I2H009_TETBL

83. cis-prenyltransferase step 02 (No2) (r_0282No2)
   0.00081699 prot_I2H009 [cytoplasm] + pmet_r_0282 [lipid particle] → diphosphate [lipid particle] + pentaprenyl diphosphate [lipid particle]
   Genes: I2H009_TETBL

84. cis-prenyltransferase step 01 (No2) (r_0281No2)
   pmet_r_0281 [lipid particle] + 8.4175e-05 prot_I2H009 [cytoplasm] → diphosphate [lipid particle] + geranylgeranyl diphosphate [lipid particle]
   Genes: I2H009_TETBL

Genes: I2GV12_TETBL, I2H1X4_TETBL, I2GUQ9_TETBL, I2GYQ9_TETBL, I2H5E8_TETBL, I2H064_TETBL, I2GUR9_TETBL, I2H5E7_TETBL, I2H009_TETBL, I2H574_TETBL, I2H7E2_TETBL, I2H2M4_TETBL, I2H6F6_TETBL, I2GYI4_TETBL